Organism: Chitinibacter bivalviorum. Proteins placed by automatic annotation (unreviewed entries).

Member: molybdopterin synthase (EC 2.8.1.12). Genes: moaE (HQ393_11750, A0A7H9BKF4)
  2 [molybdopterin-synthase sulfur-carrier protein]-C-terminal-Gly-aminoethanethioate + cyclic pyranopterin phosphate + H2O = molybdopterin + 2 [molybdopterin-synthase sulfur-carrier protein]-C-terminal Gly-Gly + 2 H(+) [RHEA:26333]
Member: molybdopterin adenylyltransferase (EC 2.7.7.75). Genes: mog (HQ393_06575, A0A7H9BHY8)
  molybdopterin + ATP + H(+) = adenylyl-molybdopterin + diphosphate [RHEA:31331]
Member: molybdopterin molybdotransferase (EC 2.10.1.1). Genes: HQ393_11760 (A0A7H9BNW2)
  adenylyl-molybdopterin + molybdate = Mo-molybdopterin + AMP + H(+) [RHEA:35047]
Member: GTP 3',8-cyclase (EC 4.1.99.22). Genes: moaA (HQ393_11775, A0A7H9BKK9)
  GTP + AH2 + S-adenosyl-L-methionine = (8S)-3',8-cyclo-7,8-dihydroguanosine 5'-triphosphate + 5'-deoxyadenosine + L-methionine + A + H(+) [RHEA:49576]
Member: cyclic pyranopterin monophosphate synthase (EC 4.6.1.17). Genes: moaC (HQ393_11740, A0A7H9BMQ2)
  (8S)-3',8-cyclo-7,8-dihydroguanosine 5'-triphosphate = cyclic pyranopterin phosphate + diphosphate [RHEA:49580]

Pathway: molybdopterin biosynthesis (cofactor biosynthesis) in Chitinibacter bivalviorum.
